Bacillus anthracis Tyrol 4675

Carbohydrate-active enzymes of this genome, by CAZy family (locus or protein name [GenBank protein]).
Taxonomy ID: 1392
Lineage: cellular organisms; Bacteria; Bacillati; Bacillota; Bacilli; Caryophanales; Bacillaceae; Bacillus; Bacillus cereus group
Glycoside Hydrolases (GH) in 27 proteins; GlycosylTransferases (GT) in 43 proteins; Polysaccharide Lyases (PL) in 1 proteins; Carbohydrate Esterases (CE) in 12 proteins; Auxiliary Activitys (AA) in 2 proteins; Carbohydrate-Binding Modules (CBM) in 14 proteins

GH4
  BVB96_27570 [APT28667.1]
GH8
  BVB96_13735 [APT26119.1]
GH13
  BVB96_03535 [APT24272.1]
  BVB96_21395 [APT27529.1]
  BVB96_06220 [APT24754.1]
  BVB96_02125 [APT24018.1]
GH18
  BVB96_19510 [APT27177.1]
  BVB96_17680 (fragment) [APT26843.1]
GH18+GT2+CE4
  BVB96_17675 (fragment) [APT26842.1]
GH23
  BVB96_29515 [APT29184.1]
  BVB96_08885 [APT25242.1]
GH25
  BVB96_14385 [APT26241.1]
  BVB96_02720 [APT24131.1]
  BVB96_17775 [APT26860.1]
GH32
  BVB96_04250 [APT24387.1]
GH73
  BVB96_09430 [APT25334.1]
GH113
  BVB96_16925 [APT29027.1]
GH126
  BVB96_27640 [APT28681.1]
GH170
  BVB96_04590 [APT24451.1]
  BVB96_04415 [APT24418.1]
  BVB96_04445 [APT24424.1]
GHnc
  BVB96_10190 [APT25472.1]
GT1
  BVB96_10755 [APT25574.1]
  BVB96_13555 [APT26090.1]
GT2
  BVB96_06470 [APT24798.1]
  BVB96_17695 (fragment) [APT26846.1]
  BVB96_08430 [APT25163.1]
  BVB96_28745 [APT28887.1]
  BVB96_29600 [APT29200.1]
  BVB96_11710 [APT25750.1]
  BVB96_08820 (fragment) [APT25233.1]
  BVB96_28710 [APT28882.1]
GT2+GT2
  BVB96_02835 [APT24153.1]
  BVB96_15465 [APT26440.1]
  BVB96_15450 [APT26437.1]
  BVB96_02815 [APT28948.1]
  BVB96_15475 [APT26441.1]
  BVB96_18155 [APT26930.1]
GT4
  BVB96_28675 [APT28875.1]
  BVB96_27930 [APT28734.1]
  BVB96_08135 [APT25111.1]
  BVB96_25285 [APT28261.1]
  BVB96_27925 [APT28733.1]
  BVB96_08435 (fragment) [APT25164.1]
GT4+GT4
  BVB96_27905 (fragment) [APT29091.1]
GT5
  BVB96_25815 [APT28362.1]
GT26
  BVB96_28670 [APT28874.1]
  BVB96_14700 [APT26298.1]
GT28
  BVB96_22635 [APT27762.1]
  BVB96_02850 [APT24156.1]
  BVB96_20490 [APT29044.1]
GT35
  BVB96_25810 [APT28361.1]
GT51
  BVB96_28440 [APT28830.1]
  BVB96_12075 [APT25817.1]
  BVB96_03095 [APT24187.1]
  BVB96_08210 [APT25125.1]
  BVB96_07710 [APT25035.1]
  BVB96_05785 [APT24672.1]
GT119
  BVB96_20495 [APT27366.1]
  BVB96_21035 [APT27465.1]
  BVB96_22150 [APT27671.1]
GT121
  BVB96_08425 [APT25162.1]
GTnc
  BVB96_08840 [APT25237.1]
  BVB96_18125 (fragment) [APT26924.1]
PLnc
  BVB96_27900 [APT28730.1]
CE4
  BVB96_10215 [APT25477.1]
  BVB96_10140 [APT25462.1]
  BVB96_18630 [APT27019.1]
  BVB96_19955 [APT27262.1]
  BVB96_27545 [APT28662.1]
  BVB96_00820 [APT23810.1]
  BVB96_02395 [APT24068.1]
  BVB96_09520 [APT25350.1]
  BVB96_15070 [APT26367.1]
CE9
  BVB96_21610 [APT29054.1]
CE14
  BVB96_08130 [APT25110.1]
AA10
  BVB96_14495 [APT26261.1]
AA10+CBM5
  BVB96_14330 [APT26231.1]
CBM34+GH13
  BVB96_21390 [APT27528.1]
CBM41+CBM48+GH13
  BVB96_14000 [APT26169.1]
CBM48+GH13
  BVB96_25830 [APT28365.1]
CBM50
  BVB96_07880 [APT25064.1]
  BVB96_23685 [APT27958.1]
  BVB96_23520 [APT27927.1]
  BVB96_07845 [APT25057.1]
CBM50+CBM50
  BVB96_19700 [APT27211.1]
CBM50+CBM50+GH18
  BVB96_18575 [APT27008.1]
CBM68+CBM48+GH13
  BVB96_24980 [APT28202.1]
CBM92
  BVB96_16735 [APT26673.1]